A KEGG organism pathway
Organism: Capnocytophaga cynodegmi (Prokaryotes > Bacteria > Bacteroidota > Capnocytophaga)
The steps and any description are KEGG's general ones. This genome's genes are matched to them by orthology.

Reactions:
  L-Tyrosine <=> 3-(4-Hydroxyphenyl)pyruvate. L-Tyrosine + 2-Oxoglutarate <=> 3-(4-Hydroxyphenyl)pyruvate + L-Glutamate (R00734, EC 2.6.1.1). Catalysed by aspartate aminotransferase: CGC48_00150, CGC48_09375.
  Prephenate => 3-(4-Hydroxyphenyl)pyruvate. Prephenate + NAD+ <=> 3-(4-Hydroxyphenyl)pyruvate + CO2 + NADH + H+ (R01728, EC 1.3.1.12). Catalysed by prephenate dehydrogenase: CGC48_08635.

Compounds on the reference map, across all species:
L-Tyrosine; L-Proline; Prephenate; 3-(4-Hydroxyphenyl)pyruvate; Coumermycin A1; Novobiocin; Clorobiocin; 3-Dimethylallyl-4-hydroxyphenylpyruvate; 3-Dimethylallyl-4-hydroxymandelic acid; 3-Dimethylallyl-4-hydroxybenzoate; 3-Dimethylallyl-4-hydroxybenzaldehyde; 3-Dimethylallyl-beta-hydroxy-L-tyrosyl-[pcp]; L-Tyrosyl-[pcp]; beta-Hydroxy-L-tyrosyl-[pcp]; beta-Keto-L-tyrosyl-[pcp]; 2-Hydroxy-beta-keto-L-tyrosyl-[pcp]; 3-Amino-4,7-dihydroxycoumarin; 3-Amino-4,7-dihydroxy-8-chlorocoumarin; L-Prolyl-[pcp]; Chlorobiocic acid; Novclobiocin 105; Novclobiocin 104; Novobiocic acid; Demethyldecarbamoylnovobiocin; Decarbamoylnovobiocin; 3-Methylpyrrole-2,4-dicarboxylic acid; Coumermic acid; Coumermycin D; dTDP-5-dimethyl-L-lyxose; Pyrrole-2-carbonyl-[pcp]; 8-Demethylnovobiocic acid; 5-[[(4,7-Dihydroxy-2-oxo-2H-1-benzopyran-3-yl)amino]carbonyl]-4-methyl-1H-pyrrole-3-carboxylate

The pathway described above: Novobiocin biosynthesis - Capnocytophaga cynodegmi
KEGG pathway ccyn00401
Class: Metabolism > Biosynthesis of other secondary metabolites

Related pathways:
  Arginine and proline metabolism; Phenylalanine, tyrosine and tryptophan biosynthesis; Polyketide sugar unit biosynthesis
